EMBL GEMs Martelella mediterranea DSM 17316 MACL11: Threonine and Lysine Metabolism
Organism: Martelella mediterranea DSM 17316 MACL11
13 reactions and 20 genes.
The model file names no subsystems; reactions are grouped by the subsystem or pathway that their identifiers have in BiGG, VMH, KEGG or MetaCyc, so a group may be only a fragment of its pathway.

- L-Aspartate + ATP ⇌ 4-Phospho-L-aspartate + ADP in the cytosol. Aspartate kinase (EC 2.7.2.4), encoded by WP_018065242.1.
- L-Aspartate 4-semialdehyde + NADP+ + Phosphate ⇌ 4-Phospho-L-aspartate + H+ + NADPH in the cytosol. Aspartate-semialdehyde dehydrogenase (EC 1.2.1.11), encoded by WP_018063829.1.
- L-Allo-threonine + NADP+ ⇌ L-2-Amino-3-oxobutanoate + H+ + NADPH in the cytosol. L-allo-threonine dehydrogenase (EC 1.1.1.381), encoded by WP_018063793.1 or WP_018067512.1.
- L-Homoserine + NADP+ ⇌ L-Aspartate 4-semialdehyde + H+ + NADPH in the cytosol. Homoserine dehydrogenase (NADPH) (EC 1.1.1.3), encoded by WP_018065964.1.
- L-Aspartate 4-semialdehyde + Pyruvate → 2,3-Dihydrodipicolinate + H+ + 2 H2O in the cytosol. Dihydrodipicolinate synthase, encoded by WP_018062945.1 or WP_018064449.1 or WP_018064681.1 or WP_018065972.1 or WP_018066811.1.
- 2,3-Dihydrodipicolinate + H+ + NADPH → NADP+ + 2,3,4,5-Tetrahydrodipicolinate in the cytosol. Dihydrodipicolinate reductase (NADPH) (EC 1.3.1.26), encoded by WP_018066812.1 or WP_026173543.1.
- H2O + Succinyl-CoA + 2,3,4,5-Tetrahydrodipicolinate → CoA + N-Succinyl-2-L-amino-6-oxoheptanedioate in the cytosol. Tetrahydrodipicolinate succinylase (EC 2.3.1.117), encoded by WP_018063984.1 or WP_018065395.1.
- 2-Oxoglutarate + N-Succinyl-LL-2,6-diaminoheptanedioate ⇌ L-Glutamate + N-Succinyl-2-L-amino-6-oxoheptanedioate in the cytosol. Succinyldiaminopimelate transaminase (EC 2.6.1.17), encoded by WP_018064366.1.
- ATP + L-Homoserine → ADP + H+ + O-Phospho-L-homoserine in the cytosol. Homoserine kinase (EC 2.7.1.39), encoded by WP_018066515.1.
- H2O + O-Phospho-L-homoserine → Phosphate + L-Threonine in the cytosol. Threonine synthase (EC 4.2.3.1), encoded by WP_018066504.1.
- H2O + N-Succinyl-LL-2,6-diaminoheptanedioate → LL-2,6-Diaminoheptanedioate + Succinate in the cytosol. Succinyl-diaminopimelate desuccinylase (EC 3.5.1.18), encoded by WP_026173577.1.
- LL-2,6-Diaminoheptanedioate ⇌ Meso-2,6-Diaminoheptanedioate in the cytosol. Diaminopimelate epimerase (EC 5.1.1.7), encoded by WP_018064424.1.
- Meso-2,6-Diaminoheptanedioate + H+ → CO2 + L-Lysine in the cytosol. Diaminopimelate decarboxylase (EC 4.1.1.20), encoded by WP_018063866.1.

Genes: WP_018063829.1, WP_018065242.1, WP_018063793.1, WP_018067512.1, WP_018063866.1, WP_018064424.1, WP_018066812.1, WP_026173543.1, WP_018062945.1, WP_018064449.1, WP_018064681.1, WP_018065972.1, WP_018066811.1, WP_018065964.1, WP_018066515.1, WP_026173577.1, WP_018064366.1, WP_018063984.1, WP_018065395.1, WP_018066504.1